L-valine degradation in Rhizobium favelukesii

Class: Amino-acid degradation. Proteins placed by automatic annotation (unreviewed entries).

Member: 3-hydroxyisobutyrate dehydrogenase (EC 1.1.1.31). Genes: mmsB (LPU83_pLPU83d_0043, W6RKN6)
  3-hydroxy-2-methylpropanoate + NAD(+) = 2-methyl-3-oxopropanoate + NADH + H(+) [RHEA:17681]
